L-proline biosynthesis in Debaryomyces hansenii CBS767

Class: Amino-acid biosynthesis. Proteins placed by automatic annotation (unreviewed entries).

Sub-pathway: L-glutamate 5-semialdehyde from L-glutamate
Step 2 of 2: glutamate-5-semialdehyde dehydrogenase (EC 1.2.1.41). Genes: DEHA2F02728g (Q3V7I2)
  L-glutamate 5-semialdehyde + phosphate + NADP(+) = L-glutamyl 5-phosphate + NADPH + H(+) [RHEA:19541]

Sub-pathway: L-glutamate 5-semialdehyde from L-ornithine
Step 1 of 1: ornithine aminotransferase (EC 2.6.1.13). Genes: DEHA2F06006g (Q6BMF0)
  a 2-oxocarboxylate + L-ornithine = L-glutamate 5-semialdehyde + an L-alpha-amino acid [RHEA:13877]

Sub-pathway: L-proline from L-glutamate 5-semialdehyde
Step 1 of 1: pyrroline-5-carboxylate reductase (EC 1.5.1.2). Genes: DEHA2F06182g (Q6BME2)
  L-proline + NADP(+) = (S)-1-pyrroline-5-carboxylate + NADPH + 2 H(+) [RHEA:14109]
